Pathway: Homologous recombination - Alkalimarinus sediminis
KEGG pathway asem03440
Organism: Alkalimarinus sediminis (Prokaryotes > Bacteria > other Gammaproteobacteria > Alkalimarinus)
Derived from the reference map by orthology, which does not show that the pathway is active here.
Class: Genetic Information Processing > Replication and repair

[Genes]
* recJ (NNL22_10755): single-stranded-DNA-specific exonuclease RecJ [K07462; EC 3.1.-.-]
* ssb (NNL22_02165): single-stranded DNA-binding protein [K03111]
* recF (NNL22_00045): DNA replication/repair protein RecF [K03629]
* recR (NNL22_05270): recombination mediator RecR [K06187]
* recA (NNL22_09965): recombinase RecA [K03553]
* polA (NNL22_01435): DNA polymerase I [K02335; EC 2.7.7.7]
* ruvA (NNL22_04305): Holliday junction branch migration protein RuvA [K03550]
* ruvB (NNL22_04310): Holliday junction branch migration DNA helicase RuvB [K03551; EC 5.6.2.4]
* ruvC (NNL22_04300): crossover junction endodeoxyribonuclease RuvC [K01159; EC 3.1.21.10]
* recG (NNL22_01585): ATP-dependent DNA helicase RecG [K03655; EC 5.6.2.4]
* dnaE (NNL22_03220): DNA polymerase III subunit alpha [K02337; EC 2.7.7.7]
* dnaN (NNL22_00030): DNA polymerase III subunit beta [K02338; EC 2.7.7.7]
* dnaX (NNL22_05260): DNA polymerase III subunit gamma/tau [K02343; EC 2.7.7.7]
* holA (NNL22_02615): DNA polymerase III subunit delta [K02340; EC 2.7.7.7]
* NNL22_03085: 3'-5' exonuclease [K02342; EC 2.7.7.7]
* dnaQ (NNL22_05750): DNA polymerase III subunit epsilon [K02342; EC 2.7.7.7]
* NNL22_14245: exonuclease domain-containing protein [K02342; EC 2.7.7.7]
* NNL22_09445: DNA polymerase III subunit chi [K02339; EC 2.7.7.7]
* NNL22_13480: primosomal protein N' [K04066; EC 5.6.2.4]
